Pectin degradation in Anseongella ginsenosidimutans

Class: Glycan metabolism. Proteins placed by automatic annotation (unreviewed entries).

Sub-pathway: 2-dehydro-3-deoxy-D-gluconate from pectin
Step 4 of 5: 5-dehydro-4-deoxy-D-glucuronate isomerase (EC 5.3.1.17). Genes: kduI (EDD80_10753, A0A4R3KPE9)
  5-dehydro-4-deoxy-D-glucuronate = 3-deoxy-D-glycero-2,5-hexodiulosonate [RHEA:23896]
